Pathway: Steroid biosynthesis - Volvox carteri f. nagariensis
KEGG pathway vcn00100
Organism: Volvox carteri f. nagariensis (Eukaryotes > Plants > Green algae > Chlorophyceae)
Projected from a reference pathway through KEGG orthologs, so not all of it need apply to this organism.
Class: Metabolism > Lipid metabolism

[Reactions]
  (S)-2,3-Epoxysqualene <=> Cycloartenol (R03200, EC 5.4.99.8). Catalysed by cycloartenol synthase: VOLCADRAFT_96220.
  Cycloeucalenol <=> Obtusifoliol (R03775, EC 5.5.1.9). Catalysed by cycloeucalenol cycloisomerase: VOLCADRAFT_109265.
  Obtusifoliol => 4alpha-Methyl-5alpha-ergosta-8,14,24(28)-trien-3beta-ol. Obtusifoliol + 3 [Reduced NADPH---hemoprotein reductase] + 3 Oxygen <=> 4alpha-Methyl-5alpha-ergosta-8,14,24(28)-trien-3beta-ol + Formate + 3 [Oxidized NADPH---hemoprotein reductase] + 4 H2O (R05731, EC 1.14.14.154). Catalysed by sterol 14alpha-demethylase: VOLCADRAFT_72667.
  24-Methylenelophenol => 24-Ethylidenelophenol. S-Adenosyl-L-methionine + 24-Methylenelophenol <=> S-Adenosyl-L-homocysteine + 24-Ethylidenelophenol (R05776, EC 2.1.1.143). Catalysed by 24-methylenesterol C-methyltransferase: VOLCADRAFT_103647.
  Delta7-Avenasterol => 5-Dehydroavenasterol. Delta7-Avenasterol + 2 Ferrocytochrome b5 + Oxygen + 2 H+ <=> 5-Dehydroavenasterol + 2 Ferricytochrome b5 + 2 H2O (R07486, EC 1.14.19.20). Catalysed by Delta7-sterol 5-desaturase: VOLCADRAFT_81225.
  Episterol => 5-Dehydroepisterol. Episterol + 2 Ferrocytochrome b5 + Oxygen + 2 H+ <=> 5-Dehydroepisterol + 2 Ferricytochrome b5 + 2 H2O (R07491, EC 1.14.19.20). Catalysed by Delta7-sterol 5-desaturase: VOLCADRAFT_81225.
  trans,trans-Farnesyl diphosphate => Presqualene diphosphate. 2 trans,trans-Farnesyl diphosphate <=> Diphosphate + Presqualene diphosphate (R00702, EC 2.5.1.21). Catalysed by farnesyl-diphosphate farnesyltransferase: VOLCADRAFT_79344.
  Presqualene diphosphate => Squalene. Presqualene diphosphate + NADPH + H+ <=> Diphosphate + Squalene + NADP+ (R02872, EC 2.5.1.21). Catalysed by farnesyl-diphosphate farnesyltransferase: VOLCADRAFT_79344.
  Squalene => (S)-2,3-Epoxysqualene. Squalene + Oxygen + [Reduced NADPH---hemoprotein reductase] <=> (S)-2,3-Epoxysqualene + [Oxidized NADPH---hemoprotein reductase] + H2O (R02874, EC 1.14.14.17). Catalysed by squalene monooxygenase: VOLCADRAFT_74714.
  Lanosterol => 4,4-Dimethyl-5alpha-cholesta-8,14,24-trien-3beta-ol. Lanosterol + 3 [Reduced NADPH---hemoprotein reductase] + 3 Oxygen <=> 4,4-Dimethyl-5alpha-cholesta-8,14,24-trien-3beta-ol + Formate + 3 [Oxidized NADPH---hemoprotein reductase] + 4 H2O (R05640, EC 1.14.14.154). Catalysed by sterol 14alpha-demethylase: VOLCADRAFT_72667.
  4alpha-Methylzymosterol-4-carboxylate => 3-Keto-4-methylzymosterol. 4alpha-Methylzymosterol-4-carboxylate + NADP+ <=> 3-Keto-4-methylzymosterol + NADPH + H+ + CO2 (R07494, EC 1.1.1.170). Catalysed by sterol-4alpha-carboxylate 3-dehydrogenase (decarboxylating): VOLCADRAFT_79975.
  4alpha-Carboxy-5alpha-cholesta-8,24-dien-3beta-ol => Zymosterone. 4alpha-Carboxy-5alpha-cholesta-8,24-dien-3beta-ol + NADP+ <=> Zymosterone + NADPH + H+ + CO2 (R12404, EC 1.1.1.170). Catalysed by sterol-4alpha-carboxylate 3-dehydrogenase (decarboxylating): VOLCADRAFT_79975.
  Lathosterol => 7-Dehydrocholesterol. Lathosterol + 2 Ferrocytochrome b5 + Oxygen + 2 H+ <=> 7-Dehydrocholesterol + 2 Ferricytochrome b5 + 2 H2O (R07215, EC 1.14.19.20). Catalysed by Delta7-sterol 5-desaturase: VOLCADRAFT_81225.
  Episterol => 5,7,24(28)-Ergostatrienol. Episterol + 2 Ferrocytochrome b5 + Oxygen + 2 H+ <=> 5,7,24(28)-Ergostatrienol + 2 Ferricytochrome b5 + 2 H2O (R07505). Catalysed by Delta7-sterol 5-desaturase: VOLCADRAFT_81225.
  Lanosterol => 4,4-Dimethyl-5alpha-cholesta-8,14,24-trien-3beta-ol. Lanosterol + 6 Reduced ferredoxin + 6 H+ + 3 Oxygen <=> 4,4-Dimethyl-5alpha-cholesta-8,14,24-trien-3beta-ol + Formate + 6 Oxidized ferredoxin + 4 H2O (R12323, EC 1.14.15.36). Catalysed by sterol 14alpha-demethylase: VOLCADRAFT_72667.
  Cholesterol ester => Cholesterol. Cholesterol ester + H2O <=> Cholesterol + Fatty acid (R01462, EC 3.1.1.13). Catalysed by TAG lipase / steryl ester hydrolase / phospholipase A2 / LPA acyltransferase: VOLCADRAFT_117294.

[Compounds on the reference map, across all species]
Cholesterol; trans,trans-Farnesyl diphosphate; Squalene; (S)-2,3-Epoxysqualene; 7-Dehydrocholesterol; Lathosterol; Calcidiol; Calcitriol; Ergosterol; Lanosterol; beta-Sitosterol; Campesterol; Desmosterol; Cycloartenol; Obtusifoliol; Cycloeucalenol; Cholesterol ester; Presqualene diphosphate; 5alpha-Cholest-8-en-3beta-ol; Fecosterol; 4alpha-Methylzymosterol; 7-Dehydrodesmosterol; 14-Demethyllanosterol; 24,25-Dihydrolanosterol; Zymosterol; 5alpha-Cholesta-7,24-dien-3beta-ol; Ergosta-5,7,22,24(28)-tetraen-3beta-ol; Vitamin D2; Stigmasterol; Vitamin D3; Secalciferol; Brassicasterol; Isofucosterol; 24-Methylidenecycloartanol; 4,4-Dimethyl-5alpha-cholesta-8,14,24-trien-3beta-ol; 4alpha-Methyl-5alpha-ergosta-8,14,24(28)-trien-3beta-ol; 24-Methylenelophenol; 24-Ethylidenelophenol; 4alpha-Methylfecosterol; Episterol; 5-Dehydroepisterol; 24-Methylenecholesterol; Delta7-Avenasterol; 5-Dehydroavenasterol; 4alpha-Methylzymosterol-4-carboxylate; 3-Keto-4-methylzymosterol; 4,4-Dimethyl-5alpha-cholesta-8-en-3beta-ol; Calcitetrol; 24-epi-Campesterol; 4alpha-Carboxy-5alpha-cholesta-8,24-dien-3beta-ol; 3beta-Hydroxy-4beta,14alpha-dimethyl-9beta,19-cyclo-5alpha-ergost-24(24(1))-en-4alpha-carboxylate; 3beta-Hydroxyergosta-7,24(24(1))-dien-4alpha-carboxylate; 4alpha-Carboxy-stigmasta-7,24(24(1))-dien-3beta-ol; Cycloeucalenone; Episterone; Avenastenone; Zymosterone

[Related pathways]
  Terpenoid backbone biosynthesis
